Glycolysis in Kribbella caucasensis

Class: Carbohydrate degradation. Proteins placed by automatic annotation (unreviewed entries).

Sub-pathway: D-glyceraldehyde 3-phosphate and glycerone phosphate from D-glucose
Step 2 of 4: glucose-6-phosphate isomerase (EC 5.3.1.9). Genes: pgi (EV643_108173, A0A4R6KCD6)
  alpha-D-glucose 6-phosphate = beta-D-fructose 6-phosphate [RHEA:11816]
Step 3 of 4: diphosphate--fructose-6-phosphate 1-phosphotransferase (EC 2.7.1.90). Genes: pfp (EV643_101435, A0A4R6KPP2)
  beta-D-fructose 6-phosphate + diphosphate = beta-D-fructose 1,6-bisphosphate + phosphate + H(+) [RHEA:13613]
Step 4 of 4: fructose-bisphosphate aldolase (EC 4.1.2.13). Genes: EV643_101261 (A0A4R6KPB5)
  beta-D-fructose 1,6-bisphosphate = D-glyceraldehyde 3-phosphate + dihydroxyacetone phosphate [RHEA:14729]

Sub-pathway: D-glyceraldehyde 3-phosphate from glycerone phosphate
Step 1 of 1: triose-phosphate isomerase (EC 5.3.1.1). Genes: tpiA (EV643_108180, A0A4R6KDJ9)
  D-glyceraldehyde 3-phosphate = dihydroxyacetone phosphate [RHEA:18585]

Sub-pathway: pyruvate from D-glyceraldehyde 3-phosphate
Step 2 of 5: phosphoglycerate kinase (EC 2.7.2.3). Genes: pgk (EV643_108181, A0A4V3C9Z2)
  (2R)-3-phosphoglycerate + ATP = (2R)-3-phospho-glyceroyl phosphate + ADP [RHEA:14801]
Step 3 of 5: phosphoglycerate mutase (2,3-diphosphoglycerate-dependent) (EC 5.4.2.11); phosphoglycerate mutase (2,3-diphosphoglycerate-independent) (EC 5.4.2.12). Genes: gpmA (EV643_12744, A0A4R6JEL1)
  (2R)-2-phosphoglycerate = (2R)-3-phosphoglycerate [RHEA:15901]
Step 4 of 5: phosphopyruvate hydratase (EC 4.2.1.11). Genes: eno (EV643_112237, A0A4V3C9J6)
  (2R)-2-phosphoglycerate = phosphoenolpyruvate + H2O [RHEA:10164]
Step 5 of 5: pyruvate kinase (EC 2.7.1.40). Genes: EV643_105275 (A0A4R6KLN0)
  pyruvate + ATP = phosphoenolpyruvate + ADP + H(+) [RHEA:18157]
